A KEGG organism pathway
Organism: Hemitrygon akajei (red stingray) (Eukaryotes > Animals > other Vertebrates > Cartilaginous fishes)
The steps and any description are KEGG's general ones. This genome's genes are matched to them by orthology.

Reaction sequence 1
1) L-Glutamate => gamma-L-Glutamyl-L-cysteine. ATP + L-Glutamate + L-Cysteine <=> ADP + Orthophosphate + gamma-L-Glutamyl-L-cysteine (R00894, EC 6.3.2.2). Catalysed by glutamate---cysteine ligase catalytic subunit: gclc (140733422); glutamate---cysteine ligase regulatory subunit: gclm (140736790), 140740420.
2) gamma-L-Glutamyl-L-cysteine => Glutathione. ATP + gamma-L-Glutamyl-L-cysteine + Glycine <=> ADP + Orthophosphate + Glutathione (R00497, EC 6.3.2.3). Catalysed by glutathione synthase: gss (140736203).

Further reactions
* gamma-L-Glutamyl-L-cysteine => L-Cysteine + 5-Oxoproline. gamma-L-Glutamyl-L-cysteine <=> 5-Oxoproline + L-Cysteine (R02743, EC 4.3.2.9). Catalysed by gamma-glutamylcyclotransferase: 140713678.
* 5-Oxoproline => L-Glutamate. ATP + 5-Oxoproline + 2 H2O <=> ADP + Orthophosphate + L-Glutamate (R00251, EC 3.5.2.9). Catalysed by 5-oxoprolinase (ATP-hydrolysing): oplah (140732467).
* Glutathione => Glutathione disulfide. Hydrogen peroxide + 2 Glutathione <=> Glutathione disulfide + 2 H2O (R00274, EC 1.11.1.9). Catalysed by glutathione peroxidase: 140725138, gpx7 (140736948), gpx8 (140737792), gpx3 (140739136).
* Glutathione => Cys-Gly + L-Glutamate. Glutathione + H2O <=> Cys-Gly + L-Glutamate (R00494, EC 3.4.19.13). Catalysed by gamma-glutamyltranspeptidase / glutathione hydrolase: 140736181; gamma-glutamyltranspeptidase / glutathione hydrolase / leukotriene-C4 hydrolase: 140733777.
* Cys-Gly => Glycine + L-Cysteine. Cys-Gly + H2O <=> L-Cysteine + Glycine (R00899, EC 3.4.11.1, 3.4.11.2). Catalysed by leucyl aminopeptidase: 140733743; aminopeptidase N: 140718698; cytosol aminopeptidase: lap3 (140737999).
* Glutathione + L-Amino acid => (5-L-Glutamyl)-L-amino acid + Cys-Gly. Glutathione + L-Amino acid <=> Cys-Gly + (5-L-Glutamyl)-L-amino acid (R01262, EC 2.3.2.2). Catalysed by gamma-glutamyltranspeptidase / glutathione hydrolase: 140736181; gamma-glutamyltranspeptidase / glutathione hydrolase / leukotriene-C4 hydrolase: 140733777.
* (5-L-Glutamyl)-L-amino acid <=> 5-Oxoproline + L-Amino acid (R03749, EC 4.3.2.9). Catalysed by gamma-glutamylcyclotransferase: 140713678.
* Glutathione => Glutathione disulfide. Insulin + 2 Glutathione <=> Reduced insulin + Glutathione disulfide (R02824, EC 1.8.4.2). Catalysed by protein-disulfide reductase (glutathione): txndc12 (140736957).
* Glutathione => Glutathione disulfide. Lipid hydroperoxide + 2 Glutathione <=> Lipid + Glutathione disulfide + 2 H2O (R03167, EC 1.11.1.12). Catalysed by phospholipid-hydroperoxide glutathione peroxidase: 140739760.
* RX + Glutathione => R-S-Glutathione. RX + Glutathione <=> Halide + R-S-Glutathione (R03522, EC 2.5.1.18). Catalysed by prostaglandin-H2 D-isomerase / glutathione transferase: 140726281; glutathione transferase: lancl1 (140728136).
* R-S-Glutathione => R-S-Cysteinylglycine + L-Glutamate. R-S-Glutathione + H2O <=> R-S-Cysteinylglycine + L-Glutamate (R03916, EC 2.3.2.2). Catalysed by gamma-glutamyltranspeptidase / glutathione hydrolase: 140736181; gamma-glutamyltranspeptidase / glutathione hydrolase / leukotriene-C4 hydrolase: 140733777.
* R-S-Cysteinylglycine => S-Substituted L-cysteine + Glycine. R-S-Cysteinylglycine + H2O <=> S-Substituted L-cysteine + Glycine (R04951, EC 3.4.11.1, 3.4.11.2). Catalysed by leucyl aminopeptidase: 140733743; aminopeptidase N: 140718698; cytosol aminopeptidase: lap3.
* S-Substituted L-cysteine + Acetyl-CoA => S-Substituted N-acetyl-L-cysteine. Acetyl-CoA + S-Substituted L-cysteine <=> CoA + S-Substituted N-acetyl-L-cysteine (R04950, EC 2.3.1.80). Catalysed by N-acetyltransferase 8: 140716454.
* Glutathione => Glutathione disulfide. Protein dithiol + Glutathione disulfide <=> Protein disulfide + 2 Glutathione (R03915, EC 1.8.4.2). Catalysed by protein-disulfide reductase (glutathione): txndc12.
* Glutathione <=> Cys-Gly + 5-Oxoproline (R11861, EC 4.3.2.7). Catalysed by glutathione-specific gamma-glutamylcyclotransferase: chac2 (140730479).
* Glutathione => Glutathione disulfide. 2 Glutathione + ROOH <=> Glutathione disulfide + H2O + ROH (R12578, EC 1.11.1.27). Catalysed by peroxiredoxin 6: prdx6 (140737262).
* Spermidine => Spermine. S-Adenosylmethioninamine + Spermidine <=> 5'-Methylthioadenosine + Spermine (R02869, EC 2.5.1.22). Catalysed by spermine synthase: sms (140728000).
* Tryparedoxin => Tryparedoxin disulfide. 2'-Deoxyribonucleoside diphosphate + Tryparedoxin disulfide + H2O <=> Ribonucleoside diphosphate + Tryparedoxin (R08363, EC 1.17.4.1). Catalysed by ribonucleoside-diphosphate reductase subunit M1: rrm1 (140727125); ribonucleoside-diphosphate reductase subunit M2: rrm2 (140733496).
* Trypanothione => Trypanothione disulfide. 2'-Deoxyribonucleoside diphosphate + Trypanothione disulfide + H2O <=> Ribonucleoside diphosphate + Trypanothione (R08364, EC 1.17.4.1). Catalysed by ribonucleoside-diphosphate reductase subunit M1: rrm1; ribonucleoside-diphosphate reductase subunit M2: rrm2.
* NADP+ => NADPH. Isocitrate + NADP+ <=> 2-Oxoglutarate + CO2 + NADPH + H+ (R00267, EC 1.1.1.42). Catalysed by isocitrate dehydrogenase: idh2 (140718830), idh1 (140728300), 140729047.
* NADP+ => NADPH. 6-Phospho-D-gluconate + NADP+ <=> D-Ribulose 5-phosphate + CO2 + NADPH + H+ (R01528, EC 1.1.1.44). Catalysed by 6-phosphogluconate dehydrogenase: pgd (140718444).
* NADP+ => NADPH. beta-D-Glucose 6-phosphate + NADP+ <=> D-Glucono-1,5-lactone 6-phosphate + NADPH + H+ (R02736, EC 1.1.1.363, 1.1.1.49). Catalysed by glucose-6-phosphate 1-dehydrogenase: g6pd (140715710).
* L-Ornithine => Putrescine. L-Ornithine <=> Putrescine + CO2 (R00670, EC 4.1.1.17). Catalysed by ornithine decarboxylase: 140713833, 140713990.
* Putrescine => Spermidine. S-Adenosylmethioninamine + Putrescine <=> 5'-Methylthioadenosine + Spermidine (R01920, EC 2.5.1.16). Catalysed by spermidine synthase: srm (140718211).
* Cadaverine => Aminopropylcadaverine. S-Adenosylmethioninamine + Cadaverine <=> 5'-Methylthioadenosine + Aminopropylcadaverine (R08359, EC 2.5.1.16). Catalysed by spermidine synthase: srm.

Name of this pathway: Glutathione metabolism - Hemitrygon akajei (red stingray)
KEGG pathway haka00480
Class: Metabolism > Metabolism of other amino acids

Modules complete in this genome
* Glutathione biosynthesis, glutamate => glutathione (M00118)
